Organism: Rattus norvegicus (translated from human by orthology)

Regulation collected from pathway and interaction resources:
1. A0A0G2JSI8 regulates transcription of [this gene product] [HTRIdb; PMID 20610535]
2. E2f4 regulates transcription of [this gene product] [HTRIdb; PMID 17531812]
3. Binding partners, no direction known: A6JP39 [CA1, Cui2007, HPRD, Wang; PMID 9808458]; App [HPRD, InnateDB; PMID 18387811, 21832049]; Dbn1 [HPRD, SPIKE; PMID 12676529, 16189514]; Dnm1 [CA1, Cui2007, Wang; PMID 12646135]; Gria1 [CA1, Cui2007, Wang; PMID 9808459]; Itpr1 [CA1, Cui2007, HPRD, Wang; PMID 9808459]; Palld [HINT, HuRI; PMID 33961781]; Shank1 [CA1, Cui2007, Wang; PMID 10433269]

Target: Homer2
Identifier: A0A8I6GHM8